Organism: Nitrospirillum viridazoti CBAmc. Proteins placed by automatic annotation (unreviewed entries).

Sub-pathway: (S)-allantoin from urate
Step 3 of 3: 2-oxo-4-hydroxy-4-carboxy-5-ureidoimidazoline decarboxylase (EC 4.1.1.97). Genes: uraD (Y958_22355, A0A248K000)
  5-hydroxy-2-oxo-4-ureido-2,5-dihydro-1H-imidazole-5-carboxylate + H(+) = (S)-allantoin + CO2 [RHEA:26301]

Pathway: urate degradation (purine metabolism) in Nitrospirillum viridazoti CBAmc.
